Pyridoxal 5'-phosphate biosynthesis in Syntrophomonas zehnderi OL-4

Class: Cofactor biosynthesis. Proteins placed by automatic annotation (unreviewed entries).

Member: pyridoxal 5'-phosphate synthase (glutamine hydrolyzing) (EC 4.3.3.6). Genes: pdxS (842, A0A0E4GA86)
  aldehydo-D-ribose 5-phosphate + D-glyceraldehyde 3-phosphate + L-glutamine = pyridoxal 5'-phosphate + L-glutamate + phosphate + 3 H2O + H(+) [RHEA:31507]
Member: pyridoxal 5'-phosphate synthase (glutamine hydrolyzing) (EC 4.3.3.6); glutaminase (EC 3.5.1.2). Genes: pdxT (841, A0A0E3W2V7)
  aldehydo-D-ribose 5-phosphate + D-glyceraldehyde 3-phosphate + L-glutamine = pyridoxal 5'-phosphate + L-glutamate + phosphate + 3 H2O + H(+) [RHEA:31507]
  L-glutamine + H2O = L-glutamate + NH4(+) [RHEA:15889]
